EMBL GEMs Carnobacterium inhibens subsp gilichinskyi WN1359: Folate biosynthesis
Organism: Carnobacterium inhibens subsp gilichinskyi WN1359
3 reactions.
The model file names no subsystems; reactions are grouped by the subsystem or pathway that their identifiers have in BiGG, VMH, KEGG or MetaCyc, so a group may be only a fragment of its pathway.

1. Dihydroneopterin aldolase
   Dihydroneopterin -> Glycolaldehyde + 2 Amino 4 hydroxy 6 hydroxymethyl 7 8 dihydropteridine  (cytosol)

2. Dihydropteroate synthase
   4-Aminobenzoate + 2 Amino 4 hydroxy 6 hydroxymethyl 7 8 dihydropteridine -> Dihydropteroate + H2O  (cytosol)

3. PABB, EC 2.6.1.85
   Chorismate + Ammonium -> 4-amino-4-deoxychorismate + H2O  (cytosol)